Chorismate biosynthesis in Kribbella solani

Class: Metabolic intermediate biosynthesis. Proteins placed by automatic annotation (unreviewed entries).

Sub-pathway: chorismate from D-erythrose 4-phosphate and phosphoenolpyruvate
Step 1 of 7: 3-deoxy-7-phosphoheptulonate synthase (EC 2.5.1.54). Genes: HDA44_002425 (A0A841DIV9), HDA44_002645 (A0A841DJI4)
  D-erythrose 4-phosphate + phosphoenolpyruvate + H2O = 7-phospho-2-dehydro-3-deoxy-D-arabino-heptonate + phosphate [RHEA:14717]
Step 2 of 7: 3-dehydroquinate synthase (EC 4.2.3.4). Genes: aroB (HDA44_000985, A0A841DEX1)
  7-phospho-2-dehydro-3-deoxy-D-arabino-heptonate = 3-dehydroquinate + phosphate [RHEA:21968]
Step 3 of 7: 3-dehydroquinate dehydratase (EC 4.2.1.10). Genes: aroQ (HDA44_000989, A0A841DQE7)
  3-dehydroquinate = 3-dehydroshikimate + H2O [RHEA:21096]
Step 5 of 7: shikimate kinase (EC 2.7.1.71). Genes: aroK (HDA44_000984, A0A841DGI8)
  shikimate + ATP = 3-phosphoshikimate + ADP + H(+) [RHEA:13121]
Step 6 of 7: 3-phosphoshikimate 1-carboxyvinyltransferase (EC 2.5.1.19). Genes: aroA (HDA44_007133, A0A841DYR3)
  3-phosphoshikimate + phosphoenolpyruvate = 5-O-(1-carboxyvinyl)-3-phosphoshikimate + phosphate [RHEA:21256]
Step 7 of 7: chorismate synthase (EC 4.2.3.5). Genes: aroC (HDA44_000983, A0A841DGK3)
  5-O-(1-carboxyvinyl)-3-phosphoshikimate = chorismate + phosphate [RHEA:21020]
